MapMan bin: RNA biosynthesis > organelle machinery > RNA polymerase activities > plastid-encoded RNA polymerase (PEP) complex
Species: Beta vulgaris
Database: MapMan bin assignment (PLAZA 5.0)
Identifier: 15.6.1.2
Parent bin: RNA biosynthesis > organelle machinery > RNA polymerase activities
Child terms with annotated genes: RNA biosynthesis > organelle machinery > RNA polymerase activities > plastid-encoded RNA polymerase (PEP) complex > core components (4); RNA biosynthesis > organelle machinery > RNA polymerase activities > plastid-encoded RNA polymerase (PEP) complex > essential co-factor components (12); RNA biosynthesis > organelle machinery > RNA polymerase activities > plastid-encoded RNA polymerase (PEP) complex > regulatory co-factor components (12)

RNA biosynthesis > organelle machinery > RNA polymerase activities > plastid-encoded RNA polymerase (PEP) complex > core components (4):
EL10Ac9g21013, EL10As12g24016, EL10As12g24034, EL10As27g24246

RNA biosynthesis > organelle machinery > RNA polymerase activities > plastid-encoded RNA polymerase (PEP) complex > essential co-factor components (12):
EL10Ac6g15017, EL10Ac2g02787, EL10Ac7g16126, EL10Ac1g01827, EL10Ac5g12583, EL10Ac1g01346, EL10Ac8g20482, EL10Ac6g14928, EL10Ac5g10869, EL10Ac4g09786, EL10As4g23464, EL10Ac3g07109

RNA biosynthesis > organelle machinery > RNA polymerase activities > plastid-encoded RNA polymerase (PEP) complex > regulatory co-factor components (12):
EL10Ac3g05181, EL10Ac3g05257, EL10Ac3g05675, EL10Ac3g06311, EL10Ac4g10087, EL10Ac5g10625, EL10Ac5g11939, EL10Ac6g13616, EL10Ac7g16071, EL10Ac8g18326, EL10Ac9g21669, EL10Ac9g21868
